A KEGG organism pathway
Organism: Aestuariibaculum sp. YM273 (Prokaryotes > Bacteria > Bacteroidota > Aestuariibaculum)
Projected from a reference pathway through KEGG orthologs, so not all of it need apply to this organism.

Genes
RBH94_07560: RNA polymerase sigma factor RpoD/SigA [K03086]
RBH94_09350: sigma-70 family RNA polymerase sigma factor [K03086]
rpoN (RBH94_07125): RNA polymerase factor sigma-54 [K03092]

This pathway is Flagellar assembly - Aestuariibaculum sp. YM273.
KEGG pathway aest02040
Class: Cellular Processes > Cell motility
